Heme A biosynthesis in Agrobacterium albertimagni AOL15

Class: Porphyrin-containing compound metabolism. Proteins placed by automatic annotation (unreviewed entries).

Sub-pathway: heme A from heme O
Step 1 of 1: heme a synthase (EC 1.17.99.9). Genes: ctaA (QWE_17703, K2QBM6)
  Fe(II)-heme o + 2 A + H2O = Fe(II)-heme a + 2 AH2 [RHEA:63388]
